Pathway: Fanconi anemia pathway - Aethina tumida (small hive beetle)
KEGG pathway atd03460
Organism: Aethina tumida (small hive beetle) (Eukaryotes > Animals > Insects > Coleoptera)
The steps and any description are KEGG's general ones. This genome's genes are matched to them by orthology.
Class: Genetic Information Processing > Replication and repair

[Interactions and regulation (reference wiring, genes placed by orthology)]
* 109600389 [ATR] phosphorylates FANCI.
* The complex of Usp1 + 109598188 [WDR48] inhibits Fancl.
* The complex of Fancl + 109602134 [UBE2T] + 109600680 [APITD1]/109607423 [STRA13] + 109601727 [HES1] ubiquitinates FANCI and 109594758 [FANCD2].
* The complex of Blm + 109594404 [RMI1] + 109600506 [TOP3]/109605295 [TOP3] binds RpA-70/109605276 [RPA3].

[Genes]
* 109600506: DNA topoisomerase 3-alpha [K03165; EC 5.6.2.1]
* 109605295: DNA topoisomerase 3-beta-1 isoform X1 [K03165; EC 5.6.2.1]
* DNApol-eta (109605534): DNA polymerase eta [K03509; EC 2.7.7.7]
* PolI (109597383): DNA polymerase iota [K03510; EC 2.7.7.7]
* Rev1 (109604477): DNA repair protein REV1 [K03515; EC 2.7.7.-]
* spn-A (109606047): DNA repair protein RAD51 homolog 1 [K04482]
* 109601727: hairy and enhancer of split 1 [K06054]
* 109600389: serine/threonine-protein kinase ATR isoform X1 [K06640; EC 2.7.11.1]
* RpA-70 (109598824): replication factor A1 [K07466]
* mus81 (109605564): crossover junction endonuclease MUS81 [K08991; EC 3.1.22.-]
* Fancl (109597860): E3 ubiquitin-protein ligase FANCL [K10606; EC 2.3.2.27]
* 109605276: replication factor A3 [K10740]
* mei-9 (109600623): DNA excision repair protein ERCC-4 [K10848; EC 3.1.-.-]
* Ercc1 (109597039): DNA excision repair protein ERCC-1 [K10849]
* Pms2 (109603782): DNA mismatch repair protein PMS2 [K10858]
* 109594758: fanconi anemia group D2 protein [K10891]
* FANCI (109608632): fanconi anemia group I protein [K10895]
* Blm (109596561): Bloom syndrome protein homolog [K10901; EC 5.6.2.4]
* 109594404: RecQ-mediated genome instability protein 1 [K10990]
* 109600680: centromere protein S [K11511]
* Usp1 (109600658): ubiquitin carboxyl-terminal hydrolase 1 [K11832; EC 3.4.19.12]
* 109602134: ubiquitin-conjugating enzyme E2 T-like [K13960; EC 2.3.2.23]
* 109600170: structure-specific endonuclease subunit SLX1 [K15078; EC 3.6.1.-]
* 109607423: centromere protein X [K15360]
* 109598188: WD repeat-containing protein 48 [K15361]
